# IMPDH1
Organism: Homo sapiens
Evidence: text mining, prediction, high-throughput screens or automatic expansion of pathway diagrams; not curated as such by hand
Identifier: P20839
Protein name: Inosine-5'-monophosphate dehydrogenase 1

Text-mined or predicted regulation:
Transcription factors without a cited paper, each regulates transcription of IMPDH1: CEBPA, CTCF, ESR1, FOXA1, GATA3, HNF4A, STAT1, TFAP2C [PAZAR, DoRothEA confidence D]; CTCFL, MBD3, NEUROD1, SREBF2, ZBTB7A [ReMap, DoRothEA confidence D]; E2F4 [ARACNe-GTEx, PAZAR, DoRothEA confidence D]; EGR1 [HOCOMOCO, PAZAR, DoRothEA confidence C]